A KEGG organism pathway
Organism: Levilactobacillus zymae (Prokaryotes > Bacteria > Bacilli > Levilactobacillus)
Genes are placed on KEGG's reference pathway by orthology. The organism may not use every step.

Reaction sequence 1
Step 1: beta-D-Glucose 6-phosphate => D-Glucono-1,5-lactone 6-phosphate. beta-D-Glucose 6-phosphate + NADP+ <=> D-Glucono-1,5-lactone 6-phosphate + NADPH + H+ (R02736, EC 1.1.1.363, 1.1.1.49). Catalysed by glucose-6-phosphate 1-dehydrogenase: LZ3411_2352. Alternatively: beta-D-Glucose 6-phosphate + NAD+ <=> D-Glucono-1,5-lactone 6-phosphate + NADH + H+ (R10907, EC 1.1.1.363). Catalysed by glucose-6-phosphate 1-dehydrogenase: LZ3411_2352.
Step 2: D-Glucono-1,5-lactone 6-phosphate => 6-Phospho-D-gluconate. D-Glucono-1,5-lactone 6-phosphate + H2O <=> 6-Phospho-D-gluconate (R02035, EC 3.1.1.31). Catalysed by 6-phosphogluconolactonase: LZ3411_1894.
Step 3: 6-Phospho-D-gluconate => D-Ribulose 5-phosphate. 6-Phospho-D-gluconate + NADP+ <=> D-Ribulose 5-phosphate + CO2 + NADPH + H+ (R01528, EC 1.1.1.44). Catalysed by 6-phosphogluconate dehydrogenase: LZ3411_1053, LZ3411_2357. Alternatively: 6-Phospho-D-gluconate + NAD+ <=> D-Ribulose 5-phosphate + CO2 + NADH + H+ (R10221, EC 1.1.1.343). Catalysed by 6-phosphogluconate dehydrogenase: LZ3411_1053, LZ3411_2357.
Step 4: D-Ribulose 5-phosphate <=> D-Xylulose 5-phosphate (R01529, EC 5.1.3.1). Catalysed by ribulose-phosphate 3-epimerase: LZ3411_1400.
Step 5: From the product of step 3: D-Ribulose 5-phosphate <=> D-Ribose 5-phosphate. D-Ribose 5-phosphate <=> D-Ribulose 5-phosphate (R01056, EC 5.3.1.6). Catalysed by ribose 5-phosphate isomerase A: LZ3411_0599.
Step 6: D-Ribose 5-phosphate + D-Xylulose 5-phosphate <=> Sedoheptulose 7-phosphate + D-Glyceraldehyde 3-phosphate. Sedoheptulose 7-phosphate + D-Glyceraldehyde 3-phosphate <=> D-Ribose 5-phosphate + D-Xylulose 5-phosphate (R01641, EC 2.2.1.1). Catalysed by transketolase: LZ3411_0835, LZ3411_0993.
Step 7: Sedoheptulose 7-phosphate + D-Glyceraldehyde 3-phosphate <=> D-Erythrose 4-phosphate + D-Fructose 6-phosphate (R08575, EC 2.2.1.2). Catalysed by transaldolase: LZ3411_1155.
Step 8: D-Erythrose 4-phosphate + D-Xylulose 5-phosphate <=> D-Fructose 6-phosphate + D-Glyceraldehyde 3-phosphate. D-Fructose 6-phosphate + D-Glyceraldehyde 3-phosphate <=> D-Erythrose 4-phosphate + D-Xylulose 5-phosphate (R01067, EC 2.2.1.1). Catalysed by transketolase: LZ3411_0835, LZ3411_0993.
Step 9: D-Fructose 6-phosphate <=> alpha-D-Glucose 6-phosphate. alpha-D-Glucose 6-phosphate <=> D-Fructose 6-phosphate (R13199, EC 5.3.1.9). Catalysed by glucose-6-phosphate isomerase: LZ3411_0778.
Step 10: alpha-D-Glucose 6-phosphate <=> beta-D-Glucose 6-phosphate (R02739, EC 5.3.1.9). Catalysed by glucose-6-phosphate isomerase: LZ3411_0778.

Further reactions
  D-Ribose 5-phosphate <=> 5-Phospho-alpha-D-ribose 1-diphosphate. ATP + D-Ribose 5-phosphate <=> AMP + 5-Phospho-alpha-D-ribose 1-diphosphate (R01049, EC 2.7.6.1). Catalysed by ribose-phosphate pyrophosphokinase: LZ3411_0492, LZ3411_0985.
  D-Xylulose 5-phosphate => D-Glyceraldehyde 3-phosphate. D-Xylulose 5-phosphate + Orthophosphate <=> Acetyl phosphate + D-Glyceraldehyde 3-phosphate + H2O (R01621, EC 4.1.2.9). Catalysed by xylulose-5-phosphate/fructose-6-phosphate phosphoketolase: LZ3411_0079, LZ3411_0497, LZ3411_2235.
  alpha-D-Glucose 6-phosphate <=> beta-D-Fructose 6-phosphate (R02740, EC 5.3.1.9). Catalysed by glucose-6-phosphate isomerase: LZ3411_0778.
  D-Gluconic acid => 6-Phospho-D-gluconate. ATP + D-Gluconic acid <=> ADP + 6-Phospho-D-gluconate (R01737, EC 2.7.1.12). Catalysed by gluconokinase: LZ3411_0825.
  D-Ribose <=> D-Ribose 5-phosphate. ATP + D-Ribose <=> ADP + D-Ribose 5-phosphate (R01051, EC 2.7.1.15). Catalysed by ribokinase: LZ3411_0168, LZ3411_0992.
  alpha-D-Ribose 1-phosphate <=> D-Ribose 5-phosphate (R01057, EC 5.4.2.2, 5.4.2.7). Catalysed by phosphoglucomutase: LZ3411_1925; phosphopentomutase: LZ3411_0810, LZ3411_2085.
  2-Deoxy-D-ribose 1-phosphate <=> 2-Deoxy-D-ribose 5-phosphate (R02749, EC 5.4.2.7). Catalysed by phosphopentomutase: LZ3411_0810, LZ3411_2085.
  2-Deoxy-D-ribose 5-phosphate <=> D-Glyceraldehyde 3-phosphate. 2-Deoxy-D-ribose 5-phosphate <=> D-Glyceraldehyde 3-phosphate + Acetaldehyde (R01066, EC 4.1.2.4). Catalysed by deoxyribose-phosphate aldolase: LZ3411_0809.
  Deoxyribose <=> 2-Deoxy-D-ribose 5-phosphate. 2-Deoxy-D-ribose 5-phosphate + ADP <=> Deoxyribose + ATP (R02750, EC 2.7.1.15). Catalysed by ribokinase: LZ3411_0168, LZ3411_0992.

Compounds on the reference map, across all species
Pyruvate; D-Glucose; D-Fructose 6-phosphate; D-Ribose 5-phosphate; D-Glyceraldehyde 3-phosphate; 5-Phospho-alpha-D-ribose 1-diphosphate; D-Ribose; 3-Phospho-D-glycerate; D-Glucono-1,5-lactone; D-Ribulose 5-phosphate; 2-Dehydro-3-deoxy-D-gluconate; beta-D-Glucose; D-Xylulose 5-phosphate; D-Gluconic acid; D-Glycerate; D-Erythrose 4-phosphate; 6-Phospho-D-gluconate; D-Fructose 1,6-bisphosphate; D-Glyceraldehyde; alpha-D-Ribose 1-phosphate; 2-Phospho-D-glycerate; alpha-D-Glucose 6-phosphate; 2-Deoxy-D-ribose 1-phosphate; 2-Deoxy-D-ribose 5-phosphate; D-Ribose 1,5-bisphosphate; beta-D-Glucose 6-phosphate; D-Ribulose 1,5-bisphosphate; 6-Phospho-2-dehydro-D-gluconate; D-Glucono-1,5-lactone 6-phosphate; Deoxyribose; Sedoheptulose; 2-Amino-2-deoxy-D-gluconate; 2-Dehydro-3-deoxy-6-phospho-D-gluconate; Sedoheptulose 7-phosphate; D-arabino-Hex-3-ulose 6-phosphate; 2-Keto-D-gluconic acid; D-Glucosaminate-6-phosphate

Name of this pathway: Pentose phosphate pathway - Levilactobacillus zymae
KEGG pathway lzy00030
Class: Metabolism > Carbohydrate metabolism

The pentose phosphate pathway is a process of glucose turnover that produces NADPH as reducing equivalents and pentoses as essential parts of nucleotides. There are two different phases in the pathway. One is irreversible oxidative phase in which glucose-6P is converted to ribulose-5P by oxidative decarboxylation, and NADPH is generated. The other is reversible non-oxidative phase in which phosphorylated sugars are interconverted to generate xylulose-5P, ribulose-5P, and ribose-5P. Phosphoribosyl pyrophosphate (PRPP) formed from ribose-5P is an activated compound used in the biosynthesis of histidine and purine/pyrimidine nucleotides. This pathway map also shows the Entner-Doudoroff pathway where 6-P-gluconate is dehydrated and then cleaved into pyruvate and glyceraldehyde-3P.

Modules complete in this genome
  Pentose phosphate pathway (Pentose phosphate cycle) (M00004)
  PRPP biosynthesis, ribose-5P => PRPP (M00005)
  Pentose phosphate pathway, oxidative phase, glucose-6P => ribulose-5P (M00006)
  Pentose phosphate pathway, non-oxidative phase, fructose-6P => ribose-5P (M00007)

Related pathways
  Glycolysis / Gluconeogenesis; Pentose and glucuronate interconversions; Galactose metabolism; Purine metabolism; Pyrimidine metabolism; Glyoxylate and dicarboxylate metabolism; Vitamin B6 metabolism
